Organism: Leptotrichia shahii. Proteins placed by automatic annotation (unreviewed entries).

Sub-pathway: (S)-3-hydroxy-3-methylglutaryl-CoA from (R)-mevalonate
Step 1 of 1: hydroxymethylglutaryl-CoA reductase (EC 1.1.1.88). Genes: JCM16776_0819 (A0A510JMN7)
  (R)-mevalonate + 2 NAD(+) + CoA = (3S)-3-hydroxy-3-methylglutaryl-CoA + 2 NADH + 2 H(+) [RHEA:14833]

Pathway: (R)-mevalonate degradation (metabolic intermediate metabolism) in Leptotrichia shahii.
